Organism: Neisseria musculi. Proteins placed by automatic annotation (unreviewed entries).

Sub-pathway: D-ribose 5-phosphate from D-ribulose 5-phosphate (non-oxidative stage)
Step 1 of 1: ribose-5-phosphate isomerase (EC 5.3.1.6). Genes: rpiA (H7A79_1430, A0A7H1MBU3)
  aldehydo-D-ribose 5-phosphate = D-ribulose 5-phosphate [RHEA:14657]

Sub-pathway: D-glyceraldehyde 3-phosphate and beta-D-fructose 6-phosphate from D-ribose 5-phosphate and D-xylulose 5-phosphate (non-oxidative stage)
Step 2 of 3: transaldolase (EC 2.2.1.2). Genes: tal (H7A79_2757, A0A7H1MCB2)
  D-sedoheptulose 7-phosphate + D-glyceraldehyde 3-phosphate = D-erythrose 4-phosphate + beta-D-fructose 6-phosphate [RHEA:17053]

Sub-pathway: D-ribulose 5-phosphate from D-glucose 6-phosphate (oxidative stage)
Step 1 of 3: glucose-6-phosphate dehydrogenase (NADP(+)) (EC 1.1.1.49); glucose-6-phosphate dehydrogenase [NAD(P)(+)] (EC 1.1.1.363). Genes: zwf (H7A79_0568, A0A7H1M9Y6)
  D-glucose 6-phosphate + NADP(+) = 6-phospho-D-glucono-1,5-lactone + NADPH + H(+) [RHEA:15841]
Step 2 of 3: 6-phosphogluconolactonase (EC 3.1.1.31). Genes: pgl (H7A79_0567, A0A7H1MCD1)
  6-phospho-D-glucono-1,5-lactone + H2O = 6-phospho-D-gluconate + H(+) [RHEA:12556]
Step 3 of 3: phosphogluconate dehydrogenase (NADP(+)-dependent, decarboxylating) (EC 1.1.1.44). Genes: gnd (H7A79_2156, A0A7H1MA05)
  6-phospho-D-gluconate + NADP(+) = D-ribulose 5-phosphate + CO2 + NADPH [RHEA:10116]

Pathway: pentose phosphate pathway (carbohydrate degradation) in Neisseria musculi.
